Amino acids regulate mTORC1

Organism: Xenopus tropicalis
Source: Reactome R-XTR-9639288; GO: cellular response to amino acid starvation (GO:0034198)

Inferred computationally, by protein orthology, from the curated human pathway; names of forms and residue numbers follow that pathway's proteins.

Part of: Cellular response to starvation

References, PMID: 25561175, 28686218, 28199306, 24529380, 29056322, 15878852, 20381137, 16098514, 26378229, 29053970, 18497260, 29123071, 26449471, 25263562, 25567906, 28768171, 26972053, 17470430, 29078414, 29311260, 25457612, 30181260, 25567907, 27487210, 30844724, 30602761, 15854902, 27648300, 29236692, 28066558, 22053050, 18604198, 26586190, 30061680

Steps, following the curated links (steps without a link are placed after those that make their inputs):

Reaction 1: SESN1,2 binds L-leucine and dissociates from GATOR2
Reaction: KICSTOR:GATOR1:GATOR2:SESN1,2 [lysosomal membrane] + L-Leu [cytosol] -> KICSTOR:GATOR1:GATOR2 [lysosomal membrane] + SESN1,2:L-Leu [cytosol]
Where:
  KICSTOR:GATOR1:GATOR2:SESN1,2 = complex of GATOR2:SESN1,2, KICSTOR:GATOR1
  GATOR2:SESN1,2 = complex of SESN1-1, GATOR2
  GATOR2 = complex of WDR59, SEC13, mios, SEH1L, wdr24
  KICSTOR:GATOR1 = complex of KICSTOR, GATOR1
  KICSTOR = complex of kics2, ITFG2, Ghost homologue of KPTN, Ghost homologue of SZT2
  GATOR1 = complex of NPRL2, Ghost homologue of DEPDC5, NPRL3
  L-Leu = L-leucine zwitterion
  KICSTOR:GATOR1:GATOR2 = complex of KICSTOR:GATOR1, GATOR2
  SESN1,2:L-Leu = complex of SESN1-1, L-Leu
References, PMID: 25457612, 28199306, 28199315, 25259925, 27308486, 26449471, 25263562, 25819761, 26586190
Next: step 3, step 2

Reaction 2: RRAGC,D hydrolyzes GTP
Reaction: v-ATPase:Ragulator:RRAGA,B:GDP:RRAGC,D:GTP [lysosomal membrane] -> v-ATPase:Ragulator:RRAGA,B:GDP:RRAGC,D:GDP [lysosomal membrane] + Pi [cytosol]
Catalysed by: v-ATPase:Ragulator:RRAGA,B:GDP:RRAGC,D:GTP [lysosomal membrane], GTPase activity (active unit: RRAGC,D:GTP) (EC 3.6.5.-)
Activators (+): FLCN:FNIP1,2 [cytosol]
Where:
  v-ATPase:Ragulator:RRAGA,B:GDP:RRAGC,D:GTP = complex of v-ATPase:Ragulator, RagA,B:GDP:RagC,D:GTP
  v-ATPase:Ragulator = complex of Ragulator, v-ATPase
  Ragulator = complex of lamtor2, lamtor3 (lamtor3l), lamtor1, lamtor4, lamtor5
  v-ATPase = complex of ATP6V1, ATP6V0
  ATP6V1 = complex of ATP6V1G dimer, ATP6V1D, ATP6V1C, atp6v1e1, ATP6V1B trimer, atp6v1h, ATP6V1A trimer, atp6v1f
  ATP6V1G dimer = complex of 2 ATP6V1G
  ATP6V1G = any of atp6v1g1, atp6v1g3
  ATP6V1C = any of atp6v1c1, atp6v1c2
  ATP6V1B trimer = complex of 3 ATP6V1B
  ATP6V1B = any of atp6v1b1, atp6v1b2
  ATP6V1A trimer = complex of 3 atp6v1a
  ATP6V0 = complex of ATP6V0D, TCIRG1, ATP6V0C hexamer, atp6v0e1(1-81), atp6v0b
  ATP6V0D = any of atp6v0d1, atp6v0d2
  ATP6V0C hexamer = complex of 6 Ghost homologue of ATP6V0C
  RagA,B:GDP:RagC,D:GTP = complex of RRAGA,B:GDP, RRAGC,D:GTP
  RRAGA,B:GDP = any of RRAGA:GDP, RRAGB:GDP
  RRAGA:GDP = complex of RRAGA, GDP
  RRAGB:GDP = complex of rraga, GDP
  RRAGC,D:GTP = any of RRAGC:GTP, RRAGD:GTP
  RRAGC:GTP = complex of RRAGC, GTP
  RRAGD:GTP = complex of GTP, RRAGD
  v-ATPase:Ragulator:RRAGA,B:GDP:RRAGC,D:GDP = complex of RRAGA,B:GDP:RRAGC,D:GDP, v-ATPase:Ragulator
  RRAGA,B:GDP:RRAGC,D:GDP = complex of RRAGC,RRAGD:GDP, RRAGA,B:GDP
  RRAGC,RRAGD:GDP = any of RRAGC:GDP, RRAGD:GDP
  RRAGC:GDP = complex of RRAGC, GDP
  RRAGD:GDP = complex of GDP, RRAGD
  FLCN:FNIP1,2 = complex of FNIP1,2, FLCN
  FNIP1,2 = any of FNIP1, FNIP2
References, PMID: 29056322, 24095279, 24081491

Reaction 3: RRAGC,D exchanges GTP for GDP
Reaction: GDP [cytosol] + v-ATPase:Ragulator:RRAGA,B:GDP:RRAGC,D:GTP [lysosomal membrane] -> v-ATPase:Ragulator:RRAGA,B:GDP:RRAGC,D:GDP [lysosomal membrane] + GTP [cytosol]
Catalysed by: v-ATPase:Ragulator:RRAGA,B:GDP:RRAGC,D:GTP [lysosomal membrane], guanyl-nucleotide exchange factor activity (active unit: Ragulator)
References, PMID: 30181260

Reaction 4: mTORC1 binds RHEB:GTP
Reaction: v-ATPase:Ragulator:RRAGA,B:GTP:RRAGC,D:GDP:mTORC1 + RHEB:GTP -> v-ATPase:Ragulator:RRAGA,B:GTP:RRAGC,D:GDP:mTORC1:RHEB:GTP
Takes place in: lysosomal membrane
Where:
  v-ATPase:Ragulator:RRAGA,B:GTP:RRAGC,D:GDP:mTORC1 = complex of v-ATPase:Ragulator:RRAGA,B:GTP:RRAGC,D:GDP, mTORC1
  v-ATPase:Ragulator:RRAGA,B:GTP:RRAGC,D:GDP = complex of RagA,B:GTP:RagC,D:GDP, v-ATPase:Ragulator
  RagA,B:GTP:RagC,D:GDP = complex of RRAGC,RRAGD:GDP, RRAGA, RRAGB:GTP
  RRAGA, RRAGB:GTP = any of RRAGA:GTP, RRAGB:GTP
  RRAGA:GTP = complex of RRAGA, GTP
  RRAGB:GTP = complex of rraga, GTP
  mTORC1 = complex of RPTOR, MLST8, Ghost homologue of MTOR
  RHEB:GTP = complex of GTP, RHEB
  v-ATPase:Ragulator:RRAGA,B:GTP:RRAGC,D:GDP:mTORC1:RHEB:GTP = complex of v-ATPase:Ragulator:RRAGA,B:GTP:RRAGC,D:GDP:mTORC1, RHEB:GTP
References, PMID: 17470430, 29236692, 15878852, 16098514, 15854902

Reaction 5: CASTOR1 in CASTOR1:CASTOR2 binds L-arginine and dissociates from GATOR2
Reaction: L-Arg [cytosol] + KICSTOR:GATOR1:GATOR2:CASTOR1:CASTOR2 [lysosomal membrane] -> KICSTOR:GATOR1:GATOR2 [lysosomal membrane] + CASTOR1:L-Arg:CASTOR2 [cytosol]
Where:
  L-Arg = L-argininium(1+)
  KICSTOR:GATOR1:GATOR2:CASTOR1:CASTOR2 = complex of GATOR2:CASTOR1:CASTOR2, KICSTOR:GATOR1
  GATOR2:CASTOR1:CASTOR2 = complex of GATOR2, CASTOR1:CASTOR2
  CASTOR1:CASTOR2 = complex of castor2, castor1
  CASTOR1:L-Arg:CASTOR2 = complex of castor2, CASTOR1:L-Arg
  CASTOR1:L-Arg = complex of L-Arg, castor1
References, PMID: 27487210, 27648300, 28199306, 28066558, 26972053

Reaction 6: CASTOR1 homodimer binds L-arginine and dissociates from GATOR2
Reaction: 2 L-Arg [cytosol] + KICSTOR:GATOR1:GATOR2:CASTOR1:CASTOR1 [lysosomal membrane] -> KICSTOR:GATOR1:GATOR2 [lysosomal membrane] + CASTOR1:L-Arg dimer [cytosol]
Where:
  KICSTOR:GATOR1:GATOR2:CASTOR1:CASTOR1 = complex of GATOR2:CASTOR1:CASTOR1, KICSTOR:GATOR1
  GATOR2:CASTOR1:CASTOR1 = complex of CASTOR1 dimer, GATOR2
  CASTOR1 dimer = complex of 2 castor1
  CASTOR1:L-Arg dimer = complex of 2 CASTOR1:L-Arg
References, PMID: 27487210, 27648300, 28199306, 28066558, 26972053

Reaction 7: RRAGA,B hydrolyzes GTP
Reaction: v-ATPase:Ragulator:RRAGA,B:GTP:RRAGC,D:GDP:mTORC1:RHEB:GTP [lysosomal membrane] -> v-ATPase:Ragulator:RRAGA,B:GDP:RRAGC,D:GDP:mTORC1:RHEB:GTP [lysosomal membrane] + Pi [cytosol]
Catalysed by: v-ATPase:Ragulator:RRAGA,B:GTP:RRAGC,D:GDP:mTORC1:RHEB:GTP [lysosomal membrane], GTPase activity (active unit: RRAGA, RRAGB:GTP) (EC 3.6.5.-)
Activators (+): KICSTOR:GATOR1:GATOR2:CASTOR1:CASTOR1 [lysosomal membrane] | KICSTOR:GATOR1:GATOR2:SESN1,2 [lysosomal membrane] | KICSTOR:GATOR1:GATOR2:CASTOR1:CASTOR2 [lysosomal membrane]
Inhibitors (-): KICSTOR:GATOR1:GATOR2 [lysosomal membrane]
Where:
  v-ATPase:Ragulator:RRAGA,B:GDP:RRAGC,D:GDP:mTORC1:RHEB:GTP = complex of v-ATPase:Ragulator:RRAGA,B:GDP:RRAGC,D:GDP, mTORC1, RHEB:GTP
References, PMID: 25457612, 27487210, 7499430, 25819761, 27648300, 25259925, 29123071, 23723238, 28066558, 26449471, 25263562, 30651352, 26972053, 26586190

Reaction 8: RRAGA,B exchanges GDP for GTP
Reaction: GTP [cytosol] + v-ATPase:Ragulator:RRAGA,B:GDP:RRAGC,D:GDP:SLC38A9:Arg [lysosomal membrane] -> GDP [cytosol] + v-ATPase:Ragulator:RRAGA,B:GTP:RRAGC,D:GDP:SLC38A9:Arg [lysosomal membrane]
Catalysed by: v-ATPase:Ragulator:RRAGA,B:GDP:RRAGC,D:GDP:SLC38A9:Arg [lysosomal membrane], guanyl-nucleotide exchange factor activity
Inhibitors (-): SH3BP4 [cytosol]
Where:
  v-ATPase:Ragulator:RRAGA,B:GDP:RRAGC,D:GDP:SLC38A9:Arg = complex of v-ATPase:Ragulator:RRAGA,B:GDP:RRAGC,D:GDP, SLC38A9:L-Arg
  SLC38A9:L-Arg = complex of Ghost homologue of SLC38A9, L-Arg
  v-ATPase:Ragulator:RRAGA,B:GTP:RRAGC,D:GDP:SLC38A9:Arg = complex of SLC38A9:L-Arg, v-ATPase:Ragulator:RRAGA,B:GTP:RRAGC,D:GDP
References, PMID: 30181260, 29056322, 22575674, 22980980

Members (43): atp6v0b, atp6v0d1, atp6v0d2, atp6v0e1, atp6v1a, atp6v1b1, atp6v1b2, atp6v1c1, atp6v1c2, atp6v1d, atp6v1e1, atp6v1f, atp6v1g1, atp6v1g3, atp6v1h, castor1, castor2, flcn, fnip1, fnip2, itfg2, kics2, lamtor1, lamtor2, lamtor3l, lamtor4, lamtor5, mios, mlst8, nprl2, nprl3, rheb, rptor, rraga, rragc, rragd, sec13, seh1l, sesn1, sh3bp4, tcirg1, wdr24, wdr59